RNA biosynthesis > RNA polymerase II-dependent transcription > transcription co-activation > MEDIATOR complex > regulatory kinase module > component MED12
Lonicera japonica, MapMan bin assignment (PLAZA 5.0)

Identifier: 15.3.4.4.4.1
Parent bin: RNA biosynthesis > RNA polymerase II-dependent transcription > transcription co-activation > MEDIATOR complex > regulatory kinase module

Genes assigned to this bin (1):
- Lj7C512T7
